Organism: Oceanites oceanicus. Proteins placed by automatic annotation (unreviewed entries).

Sub-pathway: UMP from uridine
Step 1 of 1: uridine/cytidine kinase (EC 2.7.1.48). Genes: Uck2 (OCEOCE_R06434, A0A7K8U080), Uckl1_0 (OCEOCE_R05310, A0A7K8UHP4)
  uridine + ATP = UMP + ADP + H(+) [RHEA:16825]
  cytidine + ATP = CMP + ADP + H(+) [RHEA:24674]
Step 1 of 1: uridine/cytidine kinase (EC 2.7.1.48). Genes: Uck1 (OCEOCE_R05165, A0A7K8TY59), Uckl1_1 (OCEOCE_R06745, A0A7K8UIM5)
  cytidine + ATP = CMP + ADP + H(+) [RHEA:24674]
  uridine + ATP = UMP + ADP + H(+) [RHEA:16825]

Sub-pathway: uracil from uridine (phosphorylase route)
Step 1 of 1: uridine phosphorylase (EC 2.4.2.3); pyrimidine-nucleoside phosphorylase (EC 2.4.2.2). Genes: Upp1 (OCEOCE_R00450, A0A7K8TT36), Upp2 (OCEOCE_R02708, A0A7K8UCX2)
  uridine + phosphate = alpha-D-ribose 1-phosphate + uracil [RHEA:24388]

Pathway: UMP biosynthesis via salvage pathway (pyrimidine metabolism) in Oceanites oceanicus.
